Benzoate degradation - Streptomyces rubrolavendulae
KEGG pathway srn00362
Organism: Streptomyces rubrolavendulae (Prokaryotes > Bacteria > Actinomycetota > Streptomyces)
Derived from the reference map by orthology, which does not show that the pathway is active here.
Class: Metabolism > Xenobiotics biodegradation and metabolism

Reactions:
* 2-Oxo-2,3-dihydrofuran-5-acetate => 3-Oxoadipate. 2-Oxo-2,3-dihydrofuran-5-acetate + H2O <=> 3-Oxoadipate (R02991, EC 3.1.1.24). Catalysed by 3-oxoadipate enol-lactonase: aiiM (A4G23_03048), A4G23_05520; 3-oxoadipate enol-lactonase / 4-carboxymuconolactone decarboxylase: catD_3 (A4G23_04871).
* Cyclohexane-1-carboxylate => trans-4-Hydroxycyclohexanecarboxylate. Cyclohexane-1-carboxylate + 2 Reduced ferredoxin + Oxygen + 2 H+ <=> trans-4-Hydroxycyclohexanecarboxylate + 2 Oxidized ferredoxin + H2O (R13327, EC 1.14.15.40). Catalysed by 3-phenylpropionate/trans-cinnamate dioxygenase ferredoxin reductase component: thcD (A4G23_01296), andAa (A4G23_01569).
* 4-Hydroxy-2-oxopentanoate => Acetaldehyde + Pyruvate. Acetaldehyde + Pyruvate <=> 4-Hydroxy-2-oxopentanoate (R00750, EC 4.1.3.39). Catalysed by 4-hydroxy 2-oxovalerate aldolase: A4G23_03538.
* 2-Hydroxymuconate <=> gamma-Oxalocrotonate (R03966, EC 5.3.2.6). Catalysed by 4-oxalocrotonate tautomerase: pptA (A4G23_04734).
* 3-Oxoadipyl-CoA => Succinyl-CoA + Acetyl-CoA. Succinyl-CoA + Acetyl-CoA <=> CoA + 3-Oxoadipyl-CoA (R00829, EC 2.3.1.16). Catalysed by acetyl-CoA acyltransferase: paaJ (A4G23_04639).
* 2-Carboxy-2,5-dihydro-5-oxofuran-2-acetate <=> 2-Oxo-2,3-dihydrofuran-5-acetate. 2-Carboxy-2,5-dihydro-5-oxofuran-2-acetate <=> 2-Oxo-2,3-dihydrofuran-5-acetate + CO2 (R03470, EC 4.1.1.44). Catalysed by 3-oxoadipate enol-lactonase / 4-carboxymuconolactone decarboxylase: catD_3.
* 3-Hydroxypimeloyl-CoA => 3-Oxopimeloyl-CoA. 3-Hydroxypimeloyl-CoA + NAD+ <=> 3-Oxopimeloyl-CoA + NADH + H+ (R05305, EC 1.1.1.35). Catalysed by 3-hydroxyacyl-CoA dehydrogenase / enoyl-CoA hydratase / 3-hydroxybutyryl-CoA epimerase: fadJ_2 (A4G23_05010).
* 3-Oxopimeloyl-CoA => Glutaryl-CoA. 3-Oxopimeloyl-CoA + CoA <=> Glutaryl-CoA + Acetyl-CoA (R05586, EC 2.3.1.16). Catalysed by acetyl-CoA acyltransferase: paaJ.
* Glutaryl-CoA => Crotonoyl-CoA. Glutaryl-CoA + Electron-transferring flavoprotein <=> Crotonoyl-CoA + Reduced electron-transferring flavoprotein + CO2 (R02488, EC 1.3.8.6). Catalysed by glutaryl-CoA dehydrogenase: mmgC_2 (A4G23_00972).
* Crotonoyl-CoA => (S)-3-Hydroxybutanoyl-CoA. (S)-3-Hydroxybutanoyl-CoA <=> Crotonoyl-CoA + H2O (R03026, EC 4.2.1.17). Catalysed by enoyl-CoA hydratase: echA8 (A4G23_04028); 3-hydroxyacyl-CoA dehydrogenase / enoyl-CoA hydratase / 3-hydroxybutyryl-CoA epimerase: fadJ_2.
* (S)-3-Hydroxybutanoyl-CoA => Acetoacetyl-CoA. (S)-3-Hydroxybutanoyl-CoA + NADP+ <=> Acetoacetyl-CoA + NADPH + H+ (R01976, EC 1.1.1.157). Catalysed by 3-hydroxybutyryl-CoA dehydrogenase: fadB2_1 (A4G23_00835), paaH (A4G23_02694), fadB2_2 (A4G23_03973), mmgB (A4G23_04919).
* Acetoacetyl-CoA => Acetyl-CoA. 2 Acetyl-CoA <=> CoA + Acetoacetyl-CoA (R00238, EC 2.3.1.16, 2.3.1.9). Catalysed by acetyl-CoA C-acetyltransferase: thlA (A4G23_02103), A4G23_03987, fadA (A4G23_05009); acetyl-CoA acyltransferase: paaJ.

Compounds on the reference map, across all species:
Pyruvate; Acetyl-CoA; Oxaloacetate; Acetaldehyde; Catechol; Succinyl-CoA; Phenol; 4-Hydroxybenzoate; Benzoate; 2,3-Dihydroxybenzoate; 3,4-Dihydroxybenzoate; Acetoacetyl-CoA; Benzoyl-CoA; Glutaryl-CoA; Hydroquinone; 3-Hydroxybenzoate; 2-Hydroxy-2,4-pentadienoate; 2,5-Dihydroxybenzoate; 2-Hydroxymuconate semialdehyde; 3-Oxoadipate; Crotonoyl-CoA; Pimeloyl-CoA; (S)-3-Hydroxybutanoyl-CoA; 3-Carboxy-cis,cis-muconate; 2-Carboxy-2,5-dihydro-5-oxofuran-2-acetate; Benzene; Resorcinol; 2-Maleylacetate; 3-Oxoadipyl-CoA; Glutaconyl-1-CoA; cis,cis-Muconate; 2-Hydroxymuconate; 4-Methoxybenzoate; Benzene-1,2,4-triol; 4-Hydroxybenzoyl-CoA; gamma-Oxalocrotonate; 2-Oxo-2,3-dihydrofuran-5-acetate; 4-Hydroxy-2-oxopentanoate; 2-Pyrone-4,6-dicarboxylate; 3-Hydroxy-cis,cis-muconate; 4-Oxocyclohexanecarboxylate; cis-1,2-Dihydrobenzene-1,2-diol; 4-Carboxy-4-hydroxy-2-oxoadipate; (1E,3E)-4-Hydroxybuta-1,3-diene-1,2,4-tricarboxylate; trans-4-Hydroxycyclohexanecarboxylate; (1E)-4-Oxobut-1-ene-1,2,4-tricarboxylate; 3-Carboxy-2-hydroxymuconate semialdehyde; 4-Carboxy-2-hydroxymuconate semialdehyde; 3-Carboxy-2,5-dihydro-5-oxofuran-2-acetate; 2-Hydroxy-2-hydropyrone-4,6-dicarboxylate; Parapyruvate; 4-Methylene-2-oxoglutarate; (1R,6S)-1,6-Dihydroxycyclohexa-2,4-diene-1-carboxylate; Cyclohexa-1,5-diene-1-carbonyl-CoA; 2-Aminobenzenesulfonate; 3-Sulfocatechol; 3-Hydroxypimeloyl-CoA; 3-Oxopimeloyl-CoA; 6-Carboxyhex-2-enoyl-CoA; 6-Hydroxycyclohex-1-ene-1-carbonyl-CoA; Cyclohexa-2,5-diene-1-carbonyl-CoA; Cyclohexa-1,4-diene-1-carbonyl-CoA; Cyclohex-1-ene-1-carbonyl-CoA; 2-Hydroxycyclohexane-1-carbonyl-CoA; 2-Oxocyclohexane-1-carbonyl-CoA; 6-Oxocyclohex-1-ene-1-carbonyl-CoA; Cyclohexane-1-carboxylate; Cyclohexane-1-carbonyl-CoA; 5-Carboxy-2-pentenoyl-CoA; (S)-5-Oxo-2,5-dihydrofuran-2-acetate; 3,4-Didehydroadipyl-CoA; 3,4-Didehydroadipyl-CoA semialdehyde; 2,3-Epoxy-2,3-dihydrobenzoyl-CoA; 2,6-Dihydroxybenzoate; cis-4-Hydroxycyclohexane-1-carboxylate; 4-Oxocyclohex-2-ene-1-carboxylate; 4-Oxocyclohex-2,5-dienecarboxylate

Related pathways:
* Glycolysis / Gluconeogenesis; Citrate cycle (TCA cycle); Tyrosine metabolism; Phenylalanine metabolism; Aminobenzoate degradation; Folate biosynthesis
